EMBL GEMs Luteimonas mephitis DSM 12574: genome-scale metabolic model of Luteimonas mephitis DSM 12574
Built automatically with CarveMe from the RefSeq genome (Machado et al. 2018, PMID 30192979).

The model has 1404 reactions, 1028 metabolites and 595 genes. Metabolites by compartment: cytosol 733, periplasm 178, extracellular space 117.
The model file names no subsystems; reactions are grouped by the subsystem or pathway that their identifiers have in BiGG, VMH, KEGG or MetaCyc, so a group may be only a fragment of its pathway.

Subsystems (reactions, genes):
- Glycerophospholipid metabolism: 137, 14
- Cell Envelope Biosynthesis: 121, 42
- Exchange and demand reactions: 117, 0
- Cofactor and Prosthetic Group Biosynthesis: 115, 95
- Transport, Inner Membrane: 107, 30
- Nucleotide Salvage Pathway: 75, 44
- Membrane Lipid Metabolism: 56, 29
- Transport: 50, 25
- Alternate Carbon Metabolism: 40, 34
- Inorganic Ion Transport and Metabolism: 37, 24
- Transport, Outer Membrane Porin: 33, 3
- Transport, extracellular: 29, 14
- Arginine and proline metabolism: 28, 18
- Transport, Outer Membrane: 25, 10
- Murein Recycling: 25, 17
- Purine and Pyrimidine Biosynthesis: 21, 19
- Reactions with no subsystem: 20, 10
- Tyrosine, Tryptophan, and Phenylalanine Metabolism: 20, 19
- Lipopolysaccharide Biosynthesis / Recycling: 20, 15
- Lysine metabolism: 16, 8
- Methionine Metabolism: 15, 11
- Glycolysis / Gluconeogenesis: 15, 18
- Threonine and Lysine Metabolism: 12, 11
- Cysteine Metabolism: 11, 13
- Oxidative Phosphorylation: 11, 28
- Glycine and Serine Metabolism: 11, 8
- Murein Biosynthesis: 11, 8
- PHAs Metabolism: 10, 1
- Valine, leucine, and isoleucine metabolism: 10, 4
- Citric Acid Cycle: 10, 12
- Folate Metabolism: 10, 9
- Pentose phosphate pathway: 9, 9
- 4 hydroxyphenylacetate catabolism: 7, 2
- Pyruvate metabolism: 7, 6
- Nitrogen metabolism: 7, 5
- Amino acids and related molecules: 7, 4
- Histidine metabolism: 7, 9
- Anaplerotic Reactions: 7, 7
- Lipids: 6, 3
- Alanine and Aspartate Metabolism: 6, 12
- NAD Metabolism: 6, 5
- Tyrosine metabolism: 5, 4
- Methylglyoxal Metabolism: 5, 6
- Valine, leucine and isoleucine degradation: 5, 3
- Aromatic Compound degradation: 4, 1
- Carbohydrates and related molecules: 4, 2
- Glycine, serine and threonine metabolism: 4, 1
- Vitamins and Cofactor Biosynthesis: 4, 2
- Central Metabolism: 4, 5
- Fatty Acid Degradation: 3, 3
- Pyrimidine metabolism: 3, 2
- Folate biosynthesis: 3, 2
- Fatty acid activation: 3, 1
- Glutamate metabolism: 3, 3
- Glycine, serine, alanine, and threonine metabolism: 3, 2
- Butanoate metabolism: 2, 1
- Nucleotides and nucleic acids: 2, 0
- Nucleotide Metabolism: 2, 2
- Nucleotides: 2, 3
- Purine synthesis: 2, 1
- TCA cycle: 2, 2
- Amino Acid Metabolism: 2, 2
- cyanophycin metabolism: 2, 2
- Membrane bioenergetics: 2, 1
- Purine metabolism: 2, 0
- Glycerolipid metabolism: 2, 1
- Riboflavin metabolism: 2, 2
- Galactose metabolism: 2, 0
- Biomass and maintenance functions: 2, 3
- Gluconeogenesis: 2, 2
- Respiration: 2, 2
- Aminosugars metabolism: 1, 0
- Coenzymes and prosthetic groups: 1, 1
- IMP Biosynthesis: 1, 2
- Redox Metabolism: 1, 2
- Ubiquinone Biosynthesis: 1, 1
- Urea cycle/amino group metabolism: 1, 1
- Starch and sucrose metabolism: 1, 0
- Cellulose Metabolism: 1, 1
- Other Amino Acid Metabolism: 1, 1
- Aromatic Compounds Degradation, B Ketoadipate pathway: 1, 0
- Fatty Acid Metabolism: 1, 0
- Methane metabolism: 1, 2
- Glyoxylate and dicarboxylate metabolism: 1, 1
- Glyoxylate Metabolism: 1, 1
- Calvin cycle/Pentose phosphate pathway: 1, 1
- Glutathione metabolism: 1, 1
- Terpenoid backbone biosynthesis: 1, 1
- Citrate cycle (TCA cycle): 1, 1
- Channel-type facilitator: 1, 4
- Fructose and mannose metabolism: 1, 1
- Polyprenyl Metabolism: 1, 1
- Inositol phosphate metabolism: 1, 0
- 1 2 Propanediol Catabolism: 1, 1
- Inositol Metabolism: 1, 1
- Other: 1, 0
- Photorespiration/Glyoxylate Degredation: 1, 0
- CoA Biosynthesis: 1, 0
- Vitamin B6 metabolism: 1, 1
- Pyridoxine Metabolism: 1, 1
- Pentose and glucuronate interconversions: 1, 0
- Cofactor Metabolism: 1, 0
- Cofactor and Prosthetic Group Metabolism: 1, 3

Biomass reaction Biomass reaction: 0.000215957 10-Formyltetrahydrofolate + 0.497466 L-Alanine + 0.000215957 S-Adenosyl-L-methionine + 0.286451 L-Arginine + 0.233442 L-Asparagine + 0.233442 L-Aspartate + 52.4155 ATP + 0.00504062 Calcium + 0.00504062 Chloride + 0.000557809 Coenzyme A + 9.68419e-05 Co2+ + 0.129292 CTP + 0.000686609 Cu2+ + 0.0886878 L-Cysteine + 0.0253397 DATP + 0.0261638 DCTP + 0.0261638 DGTP + 0.0253397 DTTP + 0.000215957 Flavin adenine dinucleotide oxidized + 0.00650293 Fe2+ + 0.00756142 Fe3+ + 0.254849 L-Glutamine + 0.254849 L-Glutamate + 0.59329 Glycine + 0.208303 GTP + 47.0666 H2O + 0.0917461 L-Histidine + 0.281354 L-Isoleucine + 0.189029 Potassium + 0.436303 L-Leucine + 0.332324 L-Lysine + 0.148832 L-Methionine + 0.00840103 Magnesium + 0.000215957 5,10-Methylenetetrahydrofolate + 0.000669178 Mn2+ + 9.68419e-05 Menaquinol 8 + 0.00177318 Nicotinamide adenine dinucleotide + 0.000432883 Nicotinamide adenine dinucleotide phosphate + 0.179414 L-Phenylalanine + 0.214074 L-Proline + 0.000215957 Pyridoxal 5'-phosphate + 0.000215957 Riboflavin + 0.208977 L-Serine + 0.004201 Sulfate + 0.000215957 5,6,7,8-Tetrahydrofolate + 0.000215957 Thiamine diphosphate + 0.245675 L-Threonine + 0.0550478 L-Tryptophan + 0.133541 L-Tyrosine + 0.0968419 Undecaprenyl-diphospho-N-acetylmuramoyl-(N-acetylglucosamine)-L-ala-D-glu-meso-2,6-diaminopimeloyl-D-ala-D-ala + 0.139553 UTP + 0.409798 L-Valine + 0.000330231 Zinc => 52.2462 ADP + 52.2462 H+ + 52.242 Phosphate + 0.749462 Diphosphate